L-proline biosynthesis in Megasphaera elsdenii DSM 20460

Class: Amino-acid biosynthesis. Proteins placed by automatic annotation (unreviewed entries).

Sub-pathway: L-glutamate 5-semialdehyde from L-glutamate
Step 1 of 2: glutamate 5-kinase (EC 2.7.2.11). Genes: proB (MELS_2068, G0VLT7)
  L-glutamate + ATP = L-glutamyl 5-phosphate + ADP [RHEA:14877]
Step 2 of 2: glutamate-5-semialdehyde dehydrogenase (EC 1.2.1.41). Genes: proA (MELS_2067, G0VLT6)
  L-glutamate 5-semialdehyde + phosphate + NADP(+) = L-glutamyl 5-phosphate + NADPH + H(+) [RHEA:19541]

Sub-pathway: L-proline from L-glutamate 5-semialdehyde
Step 1 of 1: pyrroline-5-carboxylate reductase (EC 1.5.1.2). Genes: proC (MELS_2224, G0VMP8)
  L-proline + NAD(+) = (S)-1-pyrroline-5-carboxylate + NADH + 2 H(+) [RHEA:14105]
  L-proline + NADP(+) = (S)-1-pyrroline-5-carboxylate + NADPH + 2 H(+) [RHEA:14109]
